# Vesicle trafficking > post-Golgi trafficking > target membrane fusion > membrane fusion complexes > Qb-type SNARE components > NPSN-group component

Organism: Carica papaya
Source: MapMan bin assignment (PLAZA 5.0)

Genes assigned to this bin (2):
- Cpa.g.sc146.28
- Cpa.g.sc76.5

Identifier: 22.3.5.1.2.4
Parent bin: Vesicle trafficking > post-Golgi trafficking > target membrane fusion > membrane fusion complexes > Qb-type SNARE components
